Protein homeostasis > ubiquitin-proteasome system > N-degron pathways > Pro/N-degron pathway > GID ubiquitination complex > ubiquitin-conjugating component GID3
Lonicera japonica, MapMan bin assignment (PLAZA 5.0)

Identifier: 19.2.1.3.1.3
Parent bin: Protein homeostasis > ubiquitin-proteasome system > N-degron pathways > Pro/N-degron pathway > GID ubiquitination complex

Genes assigned to this bin (5):
Lj5A122T96, Lj7A510T38, Lj7A589T61, Lj9C585T3, Lju41A33T79
